Organism: Chinchilla lanigera
Source: Rat Genome Database Pathway Ontology annotations
Evidence codes: ISO sequence orthology

Genes annotated directly (4):
- Sdha (succinate dehydrogenase complex flavoprotein subunit A): ISO from SMPDB; ISO PMID:16143825
- Sdhb (succinate dehydrogenase complex iron sulfur subunit B): ISO from SMPDB; ISO PMID:16143825
- Sdhc (succinate dehydrogenase complex subunit C): ISO from SMPDB; ISO PMID:16143825
- Sdhd (succinate dehydrogenase complex subunit D): ISO from SMPDB; ISO PMID:15572694; ISO PMID:16143825

Genes annotated directly: ISO from SMPDB (15):
- Atp5f1a (ATP synthase F1 subunit alpha)
- Atp5f1b (ATP synthase F1 subunit beta)
- Atp5f1c (ATP synthase F1 subunit gamma)
- Atp5f1d (ATP synthase F1 subunit delta)
- Atp5f1e (ATP synthase F1 subunit epsilon)
- Atp5mc2 (ATP synthase membrane subunit c locus 2)
- Atp5pb (ATP synthase peripheral stalk-membrane subunit b)
- Gapdh (glyceraldehyde-3-phosphate dehydrogenase)
- Gpd1 (glycerol-3-phosphate dehydrogenase 1)
- Gpd2 (glycerol-3-phosphate dehydrogenase 2)
- LOC102005965 (cytochrome b-c1 complex subunit 1, mitochondrial)
- LOC102023786 (cytochrome c, somatic)
- Ndufa1 (NADH:ubiquinone oxidoreductase subunit A1)
- Slc25a4 (solute carrier family 25 member 4)
- Slc37a4 (solute carrier family 37 member 4)

Pathway: electron transport chain pathway
Those metabolic reactions whereby the electrons, derived from the oxidation of glucose and lipids or the degradation of amino acids, are passed to oxygen via a series of series of spatially separated complexes. The energy derived generates an electrochemical gradient that drives the synthesis of ATP. The coupling between the electron transport chain, also known as the respiratory chain, and the ATP biosynthetic pathway is known as oxidative phosphorylation. Under certain circumstances the two may be uncoupled.
Identifier: PW:0000034
Parent terms: part of oxidative phosphorylation pathway
